Organism: Mycolicibacterium brumae. Proteins placed by automatic annotation (unreviewed entries).

Sub-pathway: dimethylallyl diphosphate from (2E)-4-hydroxy-3-methylbutenyl diphosphate
Step 1 of 1: 4-hydroxy-3-methylbut-2-enyl diphosphate reductase (EC 1.17.7.4). Genes: ispH (CQY22_003770, A0A2G5PEM8)
  isopentenyl diphosphate + 2 oxidized [2Fe-2S]-[ferredoxin] + H2O = (2E)-4-hydroxy-3-methylbut-2-enyl diphosphate + 2 reduced [2Fe-2S]-[ferredoxin] + 2 H(+) [RHEA:24488]
  dimethylallyl diphosphate + 2 oxidized [2Fe-2S]-[ferredoxin] + H2O = (2E)-4-hydroxy-3-methylbut-2-enyl diphosphate + 2 reduced [2Fe-2S]-[ferredoxin] + 2 H(+) [RHEA:24825]

Pathway: dimethylallyl diphosphate biosynthesis (isoprenoid biosynthesis) in Mycolicibacterium brumae.
